Organism: Sus scrofa

Inferred computationally, by protein orthology, from the curated human pathway; names of forms and residue numbers follow that pathway's proteins.

Steps, following the curated links (steps without a link are placed after those that make their inputs):

1. Phosphorylation of STK3 (MST2) and SAV1 by STK3
Reaction: STK3:SAV1 + 4 ATP => 4 ADP + p-STK3:p-SAV1
Location: cytosol
Catalysed by: STK3:SAV1, protein serine/threonine kinase activity (active unit: STK3(1-491)) (EC 2.7.11.-)
Where:
  STK3:SAV1 = complex of SAV1 dimer, STK3 dimer
  SAV1 dimer = complex of 2 SAV1
  STK3 dimer = complex of 2 STK3(1-491)
  p-STK3:p-SAV1 = complex of p-SAV1 dimer, p-STK3 dimer
  p-SAV1 dimer = complex of 2 p-SAV1
  p-SAV1: with phosphorylated residue
  p-STK3 dimer = complex of 2 p-T180-STK3(1-491)
  p-T180-STK3(1-491): with O-phospho-L-threonine at 180
References, PMID: 15688006, 16930133, 15109305
Followed by: step 4, step 2, step 12

2. Cleavage of p-STK3 (p-MST2) by caspase 3
Reaction: p-STK3:p-SAV1 => 2 STK3(323-491) + p-STK3/N:p-SAV1
Location: cytosol
Catalysed by: Caspase-3, cysteine-type endopeptidase activity (EC 3.4.22.-)
Where:
  p-STK3/N:p-SAV1 = complex of p-STK3/N dimer, p-SAV1 dimer
  p-STK3/N dimer = complex of 2 p-T180-STK3(1-322)
  p-T180-STK3(1-322): with O-phospho-L-threonine at 180
  Caspase-3 = complex of 2 CASP3(29-175):CASP3(176-277)
  CASP3(29-175):CASP3(176-277) = complex of CASP3(176-277), CASP3(29-175)
References, PMID: 11278283
Followed by: step 11, step 3

3. Phosphorylation of MOB1A and B by p-STK3(MST2)/N
Reaction: MOB1B + 2 ATP => 2 ADP + p-T12,T35-MOB1B
Location: cytosol
Catalysed by: p-STK3/N:p-SAV1, protein serine/threonine kinase activity (active unit: p-T180-STK3(1-322)) (EC 2.7.11.-)
Where:
  p-T12,T35-MOB1B: with O-phospho-L-threonine at 12, O-phospho-L-threonine at 35
References, PMID: 11278283
Followed by: step 9

4. Phosphorylation of MOB1A and B by p-STK3 (p-MST2)
Reaction: MOB1B + 2 ATP => 2 ADP + p-T12,T35-MOB1B
Location: cytosol
Catalysed by: p-STK3:p-SAV1, protein serine/threonine kinase activity (active unit: p-T180-STK3(1-491)) (EC 2.7.11.-)
References, PMID: 18328708
Followed by: step 9

5. Phosphorylation of STK4 (MST1) and SAV1 by STK4
Reaction: STK4:SAV1 + 4 ATP => 4 ADP + p-STK4:p-SAV1
Location: cytosol
Catalysed by: STK4:SAV1, protein serine/threonine kinase activity (active unit: STK4(1-487)) (EC 2.7.11.-)
Where:
  STK4:SAV1 = complex of SAV1 dimer, STK4 dimer
  STK4 dimer = complex of 2 STK4(1-487)
  p-STK4:p-SAV1 = complex of p-SAV1 dimer, p-STK4 dimer
  p-STK4 dimer = complex of 2 p-T183-STK4(1-487)
  p-T183-STK4(1-487): with O-phospho-L-threonine at 183
References, PMID: 16930133, 15109305, 8702870
Followed by: step 6, step 8, step 13

6. Cleavage of p-STK4 (p-MST1) by caspase 3
Reaction: p-STK4:p-SAV1 => p-STK4/N:p-SAV1 + 2 STK4(327-487)
Location: cytosol
Catalysed by: Caspase-3, cysteine-type endopeptidase activity (EC 3.4.22.-)
Where:
  p-STK4/N:p-SAV1 = complex of p-SAV1 dimer, p-STK4/N dimer
  p-STK4/N dimer = complex of 2 p-T183-STK4(1-326)
  p-T183-STK4(1-326): with O-phospho-L-threonine at 183
References, PMID: 11278283, 9545236
Followed by: step 10, step 7

7. Phosphorylation of MOB1A and B by p-STK4(MST1)/N
Reaction: MOB1B + 2 ATP => 2 ADP + p-T12,T35-MOB1B
Location: cytosol
Catalysed by: p-STK4/N:p-SAV1, protein serine/threonine kinase activity (active unit: p-T183-STK4(1-326)) (EC 2.7.11.-)
References, PMID: 11278283, 9545236
Followed by: step 9

8. Phosphorylation of MOB1A and B by p-STK4 (p-MST1)
Reaction: MOB1B + 2 ATP => 2 ADP + p-T12,T35-MOB1B
Location: cytosol
Catalysed by: p-STK4:p-SAV1, protein serine/threonine kinase activity (active unit: p-T183-STK4(1-487)) (EC 2.7.11.-)
References, PMID: 18328708
Followed by: step 9

9. Phosphorylated MOB1A proteins associate with LATS proteins
Reaction: p-T12,T35-MOB1B + LATS => LATS:p-MOB
Location: cytosol
Where:
  LATS = any of LATS1, LATS2
  LATS:p-MOB = complex of p-T12,T35-MOB1B, LATS
References, PMID: 18328708
Followed by: step 10, step 11, step 13, step 12

10. Phosphorylation of LATS1 and 2 by p-STK4(MST1)/N
Reaction: LATS:p-MOB + 2 ATP => 2 ADP + p-LATS:p-MOB
Location: cytosol
Catalysed by: p-STK4/N:p-SAV1, protein serine/threonine kinase activity (active unit: p-T183-STK4(1-326)) (EC 2.7.11.-)
Where:
  p-LATS:p-MOB = complex of p-LATS, p-T12,T35-MOB1B
  p-LATS = any of phospho-LATS1, p-S872,T1041-LATS2
  phospho-LATS1: with O-phospho-L-serine at 909, O-phospho-L-threonine at 1079
  p-S872,T1041-LATS2: with O-phospho-L-serine at 872, O-phospho-L-threonine at 1041
References, PMID: 11278283, 9545236
Followed by: step 19, step 18

11. Phosphorylation of LATS1 and 2 by p-STK3 (MST2)/N
Reaction: LATS:p-MOB + 2 ATP => 2 ADP + p-LATS:p-MOB
Location: cytosol
Catalysed by: p-STK3/N:p-SAV1, protein serine/threonine kinase activity (active unit: p-T180-STK3(1-322)) (EC 2.7.11.-)
References, PMID: 11278283
Followed by: step 19, step 18

12. Phosphorylation of LATS1 and 2 by p-STK3 (p-MST2)
Reaction: LATS:p-MOB + 2 ATP => 2 ADP + p-LATS:p-MOB
Location: cytosol
Catalysed by: p-STK3:p-SAV1, protein serine/threonine kinase activity (active unit: p-T180-STK3(1-491)) (EC 2.7.11.-)
References, PMID: 15688006
Followed by: step 16, step 14, step 19, step 18

13. Phosphorylation of LATS1 and 2 by p-STK4 (p-MST1)
Reaction: LATS:p-MOB + 2 ATP => 2 ADP + p-LATS:p-MOB
Location: cytosol
Catalysed by: p-STK4:p-SAV1, protein serine/threonine kinase activity (active unit: p-T183-STK4(1-487)) (EC 2.7.11.-)
References, PMID: 15688006
Followed by: step 16, step 14, step 19, step 18

14. Phosphorylation of WWTR1 (TAZ) by LATS2
Reaction: WWTR1 + ATP => ADP + phospho-WWTR1
Location: cytosol
Catalysed by: p-LATS2:p-MOB1, protein serine/threonine kinase activity (active unit: p-S872,T1041-LATS2) (EC 2.7.11.-)
Activators (+): Angiomotins
Where:
  phospho-WWTR1: with O-phospho-L-serine at 89
  p-LATS2:p-MOB1 = complex of p-T12,T35-MOB1B, p-S872,T1041-LATS2
  Angiomotins = any of AMOT-1, AMOTL1, AMOTL2
References, PMID: 21205866, 18227151
Followed by: step 17, step 15

15. YWHAE (14-3-3 epsilon) dimer binds phosphorylated WWTR1 (TAZ)
Reaction: YWHAE dimer + phospho-WWTR1 => p-WWTR1:YWHAE
Location: cytosol
Where:
  YWHAE dimer = complex of 2 YWHAE
  p-WWTR1:YWHAE = complex of YWHAE dimer, phospho-WWTR1
References, PMID: 18227151, 11118213, 17085597

16. Phosphorylation of WWTR1 (TAZ) by LATS1
Reaction: WWTR1 + ATP => ADP + phospho-WWTR1
Location: cytosol
Catalysed by: p-LATS1:p-MOB1, protein serine/threonine kinase activity (active unit: phospho-LATS1) (EC 2.7.11.-)
Where:
  p-LATS1:p-MOB1 = complex of p-T12,T35-MOB1B, phospho-LATS1
References, PMID: 20412773
Followed by: step 17

17. DVL2 binds phosphorylated WWTR1 (TAZ)
Reaction: phospho-WWTR1 + DVL2 => p-WWTR1:DVL2
Location: cytosol
Where:
  p-WWTR1:DVL2 = complex of phospho-WWTR1, DVL2
References, PMID: 20412773

18. Phosphorylation of YAP by LATS1
Reaction: YAP1 + 5 ATP => 5 ADP + p-5S-YAP1
Location: cytosol
Catalysed by: p-LATS1:p-MOB1, protein serine/threonine kinase activity (active unit: phospho-LATS1) (EC 2.7.11.-)
Where:
  p-5S-YAP1: with O-phospho-L-serine at 61, O-phospho-L-serine at 109, O-phospho-L-serine at 127, O-phospho-L-serine at 164, O-phospho-L-serine at 397
References, PMID: 18158288
Followed by: step 20

19. Phosphorylation of YAP by LATS2
Reaction: YAP1 + ATP => ADP + phospho-YAP1 {O-phospho-L-serine at 127}
Location: cytosol
Catalysed by: p-LATS2:p-MOB1, protein serine/threonine kinase activity (active unit: p-S872,T1041-LATS2) (EC 2.7.11.-)
Activators (+): Angiomotins
References, PMID: 17974916, 21832154, 21205866
Followed by: step 20

20. YWHAB (14-3-3 beta/alpha) dimer binds phosphorylated YAP1
Reaction: YWHAB dimer + phospho-YAP1 {O-phospho-L-serine at 127} => p-YAP1:YWHAB
Location: cytosol
Where:
  YWHAB dimer = complex of 2 YWHAB
  p-YAP1:YWHAB = complex of YWHAB dimer, phospho-YAP1 {O-phospho-L-serine at 127}
References, PMID: 17974916, 17085597

21. Translocation of YAP1 to the nucleus
Reaction: YAP1 [cytosol] => YAP1 [nucleoplasm]
References, PMID: 18158288
Leads on, in another pathway, to: YAP1 binds TEAD3; YAP1 binds TEAD4; YAP1 binds TEAD1; YAP1 binds TEAD2

22. YAP1 binds ZO-2 (TJP2)
Reaction: YAP1 + TJP2(1-1190) => YAP1:TJP2
Location: cytosol
Where:
  YAP1:TJP2 = complex of YAP1, TJP2(1-1190)
References, PMID: 20868367
Followed by: step 23

23. Translocation of YAP1:ZO-2 (TJP2) to the nucleus
Reaction: YAP1:TJP2 [cytosol] => YAP1:TJP2 [nucleoplasm]
References, PMID: 20868367

24. AMOT proteins bind YAP1
Reaction: Angiomotins + YAP1 => AMOT:YAP1
Location: cytosol
Where:
  AMOT:YAP1 = complex of Angiomotins, YAP1
References, PMID: 21224387, 21187284

25. Translocation of WWTR1 (TAZ) to the nucleus
Reaction: WWTR1 [cytosol] => WWTR1 [nucleoplasm]
References, PMID: 18227151
Leads on, in another pathway, to: WWTR1 (TAZ), TBX5, and PCAF form a complex; WWTR1 (TAZ) binds TEAD

26. AMOT proteins bind WWTR1 (TAZ)
Reaction: WWTR1 + Angiomotins => AMOT:WWTR1 (TAZ)
Location: cytosol
Where:
  AMOT:WWTR1 (TAZ) = complex of WWTR1, Angiomotins
References, PMID: 21224387

27. WWTR1 (TAZ) binds ZO-2 (TJP2)
Reaction: WWTR1 + TJP2(1-1190) => WWTR1:TJP2
Location: cytosol
Where:
  WWTR1:TJP2 = complex of WWTR1, TJP2(1-1190)
References, PMID: 20850437

28. WWTR1 (TAZ) binds ZO-1 (TJP1)
Reaction: WWTR1 + TJP1(1-1748) => WWTR1:TJP1
Location: cytosol
Where:
  WWTR1:TJP1 = complex of WWTR1, TJP1(1-1748)
References, PMID: 20850437

29. NPHP4 protein binds LATS proteins
Reaction: LATS + NPHP4 => NPHP4:LATS
Location: cytosol
Where:
  NPHP4:LATS = complex of LATS, NPHP4
References, PMID: 21555462

30. KIBRA (WWC1) binds LATS proteins
Reaction: LATS + WWC1 => KIBRA:LATS
Location: cytosol
Where:
  KIBRA:LATS = complex of LATS, WWC1
References, PMID: 21233212

Members (19): AMOT, AMOTL1, AMOTL2, CASP3, DVL2, LATS1, LATS2, MOB1B, NPHP4, SAV1, STK3, STK4, TJP1, TJP2, WWC1, WWTR1, YAP1, YWHAB, YWHAE

Name of the pathway: Signaling by Hippo
Reactome R-SSC-2028269; GO: hippo signaling (GO:0035329)

Part of: Signaling Pathways

References, PMID: 20850437, 20412773, 11278283, 20868367, 21224387, 20598891, 20439427, 20452772, 20951342, 21233212